One subsystem of KBase model GCF_000011745.1, a genome-scale metabolic model of Candidatus Blochmanniella pennsylvanica str. BPEN: 11 reactions and 7 genes.
The model file names no subsystems; reactions are grouped by the subsystem or pathway that their identifiers have in BiGG, VMH, KEGG or MetaCyc, so a group may be only a fragment of its pathway.

1. CoA:apo-[acyl-carrier-protein] pantetheinephosphotransferase, EC 2.7.8.-, 2.7.8.7
   CoA + apo-ACP <-> Adenosine 3-5-bisphosphate + ACP  (cytosol)
   Genes: BPEN_RS02755

2. ATP:pantothenate 4'-phosphotransferase, EC 2.7.1.33
   ATP + PAN <-> ADP + H+ + 4-phosphopantothenate  (cytosol)
   Genes: BPEN_RS00940

3. (R)-4'-Phosphopantothenate:L-cysteine ligase, EC 6.3.2.5
   CTP + L-Cysteine + 4-phosphopantothenate -> PPi + CMP + 2 H+ + (R)-4'-Phosphopantothenoyl-L-cysteine  (cytosol)
   Genes: BPEN_RS03145

4. N-[(R)-4'-Phosphopantothenoyl]-L-cysteine carboxy-lyase, EC 4.1.1.36
   H+ + (R)-4'-Phosphopantothenoyl-L-cysteine -> CO2 + Phosphopantetheine  (cytosol)
   Genes: BPEN_RS03145

5. ATP:pantetheine-4'-phosphate adenylyltransferase, EC 2.7.7.3
   ATP + Phosphopantetheine <-> PPi + Dephospho-CoA  (cytosol)
   Genes: BPEN_RS03130

6. ATP:dephospho-CoA 3'-phosphotransferase, EC 2.7.1.24
   ATP + Dephospho-CoA -> ADP + CoA + H+  (cytosol)
   Genes: BPEN_RS00750

7. (R)-4'-Phosphopantothenate:L-cysteine ligase, EC 6.3.2.5, 6.3.2.51
   ATP + L-Cysteine + 4-phosphopantothenate -> PPi + AMP + 2 H+ + (R)-4'-Phosphopantothenoyl-L-cysteine  (cytosol)
   Genes: BPEN_RS03145

8. (R)-Pantoate:NADP+ 2-oxidoreductase, EC 1.1.1.169
   NADP + Pantoate <-> NADPH + H+ + 2-Dehydropantoate  (cytosol)
   Genes: BPEN_RS03005

9. 2,3-Dihydroxy-3-methylbutanoate:NADP+ oxidoreductase (isomerizing), EC 1.1.1.86
   NADPH + H+ + ALCTT <-> NADP + 2,3-Dihydroxy-isovalerate  (cytosol)
   Genes: BPEN_RS03005

10. 2,3-Dihydroxy-3-methylbutanoate hydro-lyase, EC 4.2.1.9
   2,3-Dihydroxy-isovalerate -> H2O + 3-Methyl-2-oxobutanoate  (cytosol)
   Genes: BPEN_RS03015

11. 5,10-Methylenetetrahydrofolate:3-methyl-2-oxobutanoate hydroxymethyltransferase, EC 2.1.2.11
   H2O + 3-Methyl-2-oxobutanoate + 5-10-Methylenetetrahydrofolate -> Tetrahydrofolate + 2-Dehydropantoate  (cytosol)

Genes: BPEN_RS03145, BPEN_RS03015, BPEN_RS00750, BPEN_RS03130, BPEN_RS02755, BPEN_RS00940, BPEN_RS03005

Subsystem: Pantothenate and CoA biosynthesis